Pathway: Nitrogen metabolism - Eumetopias jubatus (Steller sea lion)
KEGG pathway eju00910
Organism: Eumetopias jubatus (Steller sea lion) (Eukaryotes > Animals > Mammals > Carnivora)
Derived from the reference map by orthology, which does not show that the pathway is active here.
Class: Metabolism > Energy metabolism

The biological process of the nitrogen cycle is a complex interplay among different microorganisms catalyzing different reactions, where nitrogen is found in various oxidation states ranging from +5 in nitrate to -3 in ammonia. The core nitrogen cycle involves four reduction pathways and two oxidation pathways. Nitrogen fixation is the process of reducing atmospheric molecular nitrogen to ammonia, a biologically useful reduced form incorporated into amino acids and other vital compounds. The ability of fixing atmospheric nitrogen by the nitrogenase enzyme complex is present in restricted prokaryotes (diazotrophs). The other reduction pathways are assimilatory nitrate reduction and dissimilatory nitrate reduction both for conversion to ammonia, and denitrification. Denitrification is a respiration in which nitrate or nitrite is reduced as a terminal electron acceptor under low oxygen or anoxic conditions, producing gaseous nitrogen compounds (N2, NO and N2O) to the atmosphere. The two oxidation pathways are nitrification and anaerobic ammonium oxidation (anammox). Nitrification is the oxidation of ammonia (NH3) with oxygen into nitrite followed by the oxidation of nitrite into nitrate. The first step is performed by ammonia-oxidizing microorganisms (e.g., Nitrosomonas and Nitrosococcus) and the second step by nitrite-oxidizing microorganisms (e.g., Nitrobacter). Anammox is a biochemical process of oxidizing ammonium (NH4+) into dinitrogen gas (N2) using nitrite as an electron acceptor. It occurs in the anammoxosome, a membrane bound compartment inside the cytoplasm, of anammox bacteria (e.g., Planctomycetes).

Reactions:
- Ammonia => Carbamoyl phosphate. 2 ATP + Ammonia + CO2 + H2O <=> 2 ADP + Orthophosphate + Carbamoyl phosphate (R00149, EC 6.3.4.16). Catalysed by carbamoyl-phosphate synthase (ammonia): CPS1 (114215934).
- Ammonia => L-Glutamine. ATP + L-Glutamate + Ammonia <=> ADP + Orthophosphate + L-Glutamine (R00253, EC 6.3.1.2). Catalysed by glutamine synthetase: GLUL (114222813).
- L-Glutamate <=> Ammonia. L-Glutamate + NAD+ + H2O <=> 2-Oxoglutarate + Ammonia + NADH + H+ (R00243, EC 1.4.1.3). Catalysed by glutamate dehydrogenase (NAD(P)+): 114197375, GLUD1 (114205201).
- L-Glutamate <=> Ammonia. L-Glutamate + NADP+ + H2O <=> 2-Oxoglutarate + Ammonia + NADPH + H+ (R00248, EC 1.4.1.3). Catalysed by glutamate dehydrogenase (NAD(P)+): 114197375, GLUD1.
- CO2 => HCO3-. HCO3- + H+ <=> CO2 + H2O (R10092, EC 4.2.1.1). Catalysed by carbonic anhydrase: CA14 (114197374), CA5A (114200278), CA5B (114200448), 114202628, CA7 (114202946), CA12 (114206462), CA8 (114213310), CA6 (114213323), CA3 (114214735), CA1 (114215247), CA13 (114215720), CA9 (114218225); carbonic anhydrase 2: CA2 (114214687); carbonic anhydrase 4: CA4 (114213955).
